A KEGG organism pathway
Organism: Chryseobacterium taklimakanense (Prokaryotes > Bacteria > Bacteroidota > Chryseobacterium)
The steps and any description are KEGG's general ones. This genome's genes are matched to them by orthology.

Reaction sequence 1
1. Acetyl-CoA + Oxaloacetate <=> Citrate. Citrate + CoA <=> Acetyl-CoA + H2O + Oxaloacetate (R00351, EC 2.3.3.1). Catalysed by citrate synthase: gltA2 (4412677_01933).
2. Citrate <=> Isocitrate. Citrate <=> cis-Aconitate + H2O (R01325, EC 4.2.1.3). Catalysed by aconitate hydratase A / 2-methylisocitrate dehydratase: acn (4412677_01406). Then: Isocitrate <=> cis-Aconitate + H2O (R01900, EC 4.2.1.3). Catalysed by aconitate hydratase A / 2-methylisocitrate dehydratase: acn. Alternatively: Citrate <=> Isocitrate (R01324, EC 4.2.1.3). Catalysed by aconitate hydratase A / 2-methylisocitrate dehydratase: acn.
3. Isocitrate => 2-Oxoglutarate. Isocitrate + NADP+ <=> Oxalosuccinate + NADPH + H+ (R01899, EC 1.1.1.42). Catalysed by isocitrate dehydrogenase: icd (4412677_00751). Then: Oxalosuccinate <=> 2-Oxoglutarate + CO2 (R00268, EC 1.1.1.42). Catalysed by isocitrate dehydrogenase: icd. Alternatively: Isocitrate + NADP+ <=> 2-Oxoglutarate + CO2 + NADPH + H+ (R00267, EC 1.1.1.42). Catalysed by isocitrate dehydrogenase: icd.
4. 2-Oxoglutarate + Enzyme N6-(lipoyl)lysine => [Dihydrolipoyllysine-residue succinyltransferase] S-succinyldihydrolipoyllysine. 2-Oxoglutarate + Thiamin diphosphate <=> 3-Carboxy-1-hydroxypropyl-ThPP + CO2 (R00621, EC 1.2.4.2). Catalysed by 2-oxoglutarate dehydrogenase E1 component: sucA (4412677_00588). Then: 3-Carboxy-1-hydroxypropyl-ThPP + Enzyme N6-(lipoyl)lysine <=> [Dihydrolipoyllysine-residue succinyltransferase] S-succinyldihydrolipoyllysine + Thiamin diphosphate (R03316, EC 1.2.4.2). Catalysed by 2-oxoglutarate dehydrogenase E1 component: sucA. Alternatively: 2-Oxoglutarate + Enzyme N6-(lipoyl)lysine <=> [Dihydrolipoyllysine-residue succinyltransferase] S-succinyldihydrolipoyllysine + CO2 (R01700, EC 1.2.4.2). Catalysed by 2-oxoglutarate dehydrogenase E1 component: sucA.
5. [Dihydrolipoyllysine-residue succinyltransferase] S-succinyldihydrolipoyllysine <=> Succinyl-CoA + Enzyme N6-(dihydrolipoyl)lysine. Succinyl-CoA + Enzyme N6-(dihydrolipoyl)lysine <=> CoA + [Dihydrolipoyllysine-residue succinyltransferase] S-succinyldihydrolipoyllysine (R02570, EC 2.3.1.61). Catalysed by 2-oxoglutarate dehydrogenase E2 component (dihydrolipoamide succinyltransferase): pdhC_1 (4412677_00039), sucB (4412677_00587).
6. Enzyme N6-(dihydrolipoyl)lysine <=> Enzyme N6-(lipoyl)lysine. Enzyme N6-(dihydrolipoyl)lysine + NAD+ <=> Enzyme N6-(lipoyl)lysine + NADH + H+ (R07618, EC 1.8.1.4). Catalysed by dihydrolipoyl dehydrogenase: 4412677_00013, pdhD (4412677_00210), lpd (4412677_02126), lpd3 (4412677_02135).
7. Succinyl-CoA <=> Succinate. ATP + Succinate + CoA <=> ADP + Orthophosphate + Succinyl-CoA (R00405, EC 6.2.1.5). Catalysed by succinyl-CoA synthetase alpha subunit: sucD (4412677_01056); succinyl-CoA synthetase beta subunit: sucC (4412677_02325).
8. Succinate <=> Fumarate. Quinone + Succinate <=> Hydroquinone + Fumarate (R02164, EC 1.3.5.1). Catalysed by succinate dehydrogenase flavoprotein subunit: frdA (4412677_01270); succinate dehydrogenase iron-sulfur subunit: frdB (4412677_01268); succinate dehydrogenase cytochrome b subunit: 4412677_01271.
9. Fumarate <=> (S)-Malate. (S)-Malate <=> Fumarate + H2O (R01082, EC 4.2.1.2). Catalysed by fumarate hydratase, class I: fumB (4412677_01455); fumarate hydratase, class II: fumC (4412677_01456).
10. (S)-Malate => Oxaloacetate. (S)-Malate + NAD+ <=> Oxaloacetate + NADH + H+ (R00342, EC 1.1.1.37). Catalysed by malate dehydrogenase: mdh (4412677_01014). Alternatively: (S)-Malate + Quinone <=> Oxaloacetate + Hydroquinone (R00361, EC 1.1.5.4). Catalysed by malate dehydrogenase (quinone): mqo1 (4412677_02379).

Reaction sequence 2
1. Pyruvate + Thiamin diphosphate => 2-(alpha-Hydroxyethyl)thiamine diphosphate. Pyruvate + Thiamin diphosphate <=> 2-(alpha-Hydroxyethyl)thiamine diphosphate + CO2 (R00014, EC 1.2.4.1). Catalysed by pyruvate dehydrogenase E1 component subunit alpha: acoA (4412677_00149); pyruvate dehydrogenase E1 component subunit beta: pdhB_2 (4412677_02040).
2. 2-(alpha-Hydroxyethyl)thiamine diphosphate + Enzyme N6-(lipoyl)lysine <=> [Dihydrolipoyllysine-residue acetyltransferase] S-acetyldihydrolipoyllysine + Thiamin diphosphate (R03270, EC 1.2.4.1). Catalysed by pyruvate dehydrogenase E1 component subunit alpha: acoA; pyruvate dehydrogenase E1 component subunit beta: pdhB_2.
3. [Dihydrolipoyllysine-residue acetyltransferase] S-acetyldihydrolipoyllysine <=> Acetyl-CoA + Enzyme N6-(dihydrolipoyl)lysine. Acetyl-CoA + Enzyme N6-(dihydrolipoyl)lysine <=> CoA + [Dihydrolipoyllysine-residue acetyltransferase] S-acetyldihydrolipoyllysine (R02569, EC 2.3.1.12). Catalysed by pyruvate dehydrogenase E2 component (dihydrolipoyllysine-residue acetyltransferase): pdhC_2 (4412677_00150).
- Alternative to steps 1-3: Pyruvate => Acetyl-CoA. Pyruvate + CoA + NAD+ <=> Acetyl-CoA + CO2 + NADH + H+ (R00209, EC 1.2.1.104). Catalysed by pyruvate dehydrogenase E1 component subunit alpha: acoA; pyruvate dehydrogenase E1 component subunit beta: pdhB_2; dihydrolipoyl dehydrogenase: 4412677_00013, pdhD, lpd, lpd3; pyruvate dehydrogenase E2 component (dihydrolipoyllysine-residue acetyltransferase): pdhC_2.
4. Enzyme N6-(dihydrolipoyl)lysine <=> Enzyme N6-(lipoyl)lysine. Reaction R07618 (4412677_00013, pdhD, lpd, lpd3), as in step 6 of reaction sequence 1.

Further reactions
- Oxaloacetate => Phosphoenolpyruvate. ATP + Oxaloacetate <=> ADP + Phosphoenolpyruvate + CO2 (R00341, EC 4.1.1.49). Catalysed by phosphoenolpyruvate carboxykinase (ATP): pckA (4412677_01854).

This pathway is Citrate cycle (TCA cycle) - Chryseobacterium taklimakanense.
KEGG pathway ctak00020
Class: Metabolism > Carbohydrate metabolism

Modules complete in this genome
- Citrate cycle, first carbon oxidation, oxaloacetate => 2-oxoglutarate (M00010)
- Citrate cycle, second carbon oxidation, 2-oxoglutarate => oxaloacetate (M00011)
- Gluconeogenesis, oxaloacetate => fructose-6P (M00003)
- Citrate cycle (TCA cycle, Krebs cycle) (M00009)
- Pyruvate oxidation, pyruvate => acetyl-CoA (M00307)
